# Solute transport > primary active transport > ABC superfamily > ABC1 family

Organism: Oryza sativa Kitaake
Source: MapMan bin assignment (PLAZA 5.0)

Solute transport > primary active transport > ABC superfamily > ABC1 family > subfamily ABCB transporter (28):
- OsKitaake04g281900
- OsKitaake02g070500
- OsKitaake02g294500
- OsKitaake05g250200
- OsKitaake08g034000
- OsKitaake01g290000
- OsKitaake02g070301
- OsKitaake06g017900
- OsKitaake04g172800
- OsKitaake08g253100
- OsKitaake01g443400
- OsKitaake01g196600
- OsKitaake05g250400
- OsKitaake01g308800
- OsKitaake01g290500
- OsKitaake02g070401
- OsKitaake01g132600
- OsKitaake01g493000
- OsKitaake07g134100
- OsKitaake02g146001
- OsKitaake02g070200
- OsKitaake03g343200
- OsKitaake03g132000
- OsKitaake03g063500
- OsKitaake05g027400
- OsKitaake08g034100
- OsKitaake01g289900
- OsKitaake01g196200

Solute transport > primary active transport > ABC superfamily > ABC1 family > subfamily ABCC transporter (17):
OsKitaake01g052200, OsKitaake01g165900, OsKitaake01g437700, OsKitaake02g128300, OsKitaake02g128500, OsKitaake03g034700, OsKitaake04g042000, OsKitaake04g042100, OsKitaake04g241300, OsKitaake04g241500, OsKitaake04g264900, OsKitaake05g064200, OsKitaake06g042400, OsKitaake06g059100, OsKitaake06g187500, OsKitaake11g037200, OsKitaake12g177900

Solute transport > primary active transport > ABC superfamily > ABC1 family > subfamily ABCD transporter (3):
OsKitaake01g083100, OsKitaake01g485200, OsKitaake05g006200

Identifier: 24.1.3.1
Parent bin: Solute transport > primary active transport > ABC superfamily
Child terms with annotated genes: Solute transport > primary active transport > ABC superfamily > ABC1 family > subfamily ABCB transporter (28); Solute transport > primary active transport > ABC superfamily > ABC1 family > subfamily ABCC transporter (17); Solute transport > primary active transport > ABC superfamily > ABC1 family > subfamily ABCD transporter (3)
